Phospholipid biosynthesis in Auritidibacter NML130574

Genome GCF_003185725.2 (Actinomycetota); 4 of 8 orthologous groups present.

- PlsC, 1-acyl-sn-glycerol-3-phosphate acyltransferase (COG0204; EC 2.3.1.51): DCC27_RS01990 (WP_233242774.1, 267 aa), DCC27_RS03295 (WP_110098285.1, 229 aa)
- CdsA, CDP-diglyceride synthetase (COG0575; EC 2.7.7.41): DCC27_RS05440 (WP_110101651.1, 377 aa)
- Cls, Phosphatidylserine/phosphatidylglycerophosphate/cardiolipin synthase (COG1502; EC 2.7.8.8): DCC27_RS11675 (WP_183145593.1, 499 aa)
- PgsA, Phosphatidylglycerophosphate synthase (COG0558; EC 2.7.8.5): DCC27_RS05190 (WP_110101729.1, 205 aa), DCC27_RS05500 (WP_110101686.1, 235 aa)
Not found in this genome: PlsB (COG2937), Psd (COG0688), PgpA (COG1267), PgpB (COG0671)
